Cysteine biosynthesis in Thermochromatium tepidum ATCC 43061

Genome GCF_009664085.1 (Gammaproteobacteria); 4 of 8 orthologous groups present.

- MET3, Sulfate adenylyltransferase small subunit (COG2046; EC 2.7.7.4): E6P07_RS06905 (WP_153974932.1, 395 aa)
- CysC, Adenylylsulfate kinase (COG0529; EC 2.7.1.25): E6P07_RS06860 (WP_153974923.1, 226 aa)
- CysE, Serine acetyltransferase (COG1045; EC 2.3.1.30): E6P07_RS02395 (WP_153974132.1, 265 aa)
- CysK, Cysteine synthase (COG0031; EC 2.5.1.47): E6P07_RS05750 (WP_153974727.1, 296 aa)
Not found in this genome: CysN (COG2895), CysH (COG0175), CysJ (COG0369), CysI (COG0155)
